Organism: Rhodovastum atsumiense. Proteins placed by automatic annotation (unreviewed entries).

Member: dTDP-4-dehydrorhamnose 3,5-epimerase (EC 5.1.3.13). Genes: rfbC (F1189_28400, A0A5M6ILZ8), rfbC (F1189_11925, A0A5M6IUK2), rfbC (F1189_07830, A0A5M6IZX6)
  dTDP-4-dehydro-6-deoxy-alpha-D-glucose = dTDP-4-dehydro-beta-L-rhamnose [RHEA:16969]
Member: dTDP-4-dehydrorhamnose reductase (EC 1.1.1.133). Genes: rfbD (F1189_07835, A0A5M6IX76)
  dTDP-beta-L-rhamnose + NADP(+) = dTDP-4-dehydro-beta-L-rhamnose + NADPH + H(+) [RHEA:21796]

Pathway: dTDP-L-rhamnose biosynthesis (carbohydrate biosynthesis) in Rhodovastum atsumiense.
